L-tryptophan biosynthesis in Sharpea porci

Class: Amino-acid biosynthesis. Proteins placed by automatic annotation (unreviewed entries).

Sub-pathway: L-tryptophan from chorismate
Step 2 of 5: anthranilate phosphoribosyltransferase (EC 2.4.2.18). Genes: trpD (FYJ79_06100, A0A844FU37)
  N-(5-phospho-beta-D-ribosyl)anthranilate + diphosphate = 5-phospho-alpha-D-ribose 1-diphosphate + anthranilate [RHEA:11768]
Step 5 of 5: tryptophan synthase (EC 4.2.1.20). Genes: trpB (FYJ79_06090, A0A844FTY1), trpA (FYJ79_06085, A0A844FTY9)
  (1S,2R)-1-C-(indol-3-yl)glycerol 3-phosphate + L-serine = D-glyceraldehyde 3-phosphate + L-tryptophan + H2O [RHEA:10532]
